Organism: Paraburkholderia piptadeniae. Proteins placed by automatic annotation (unreviewed entries).

Sub-pathway: acetoacetate from (S)-3-hydroxy-3-methylglutaryl-CoA
Step 1 of 1: hydroxymethylglutaryl-CoA lyase (EC 4.1.3.4). Genes: mvaB (BN2476_230311, A0A1N7RZ18)
  (3S)-3-hydroxy-3-methylglutaryl-CoA = acetoacetate + acetyl-CoA [RHEA:24404]

Pathway: (S)-3-hydroxy-3-methylglutaryl-CoA degradation (metabolic intermediate metabolism) in Paraburkholderia piptadeniae.
